UMP biosynthesis via de novo pathway in Muribaculum gordoncarteri

Class: Pyrimidine metabolism. Proteins placed by automatic annotation (unreviewed entries).

Sub-pathway: (S)-dihydroorotate from bicarbonate
Step 1 of 3: carbamoyl-phosphate synthase (glutamine-hydrolyzing) (EC 6.3.5.5); glutaminase (EC 3.5.1.2). Genes: carA (E7746_03330, A0A4P7VMF5)
  hydrogencarbonate + L-glutamine + 2 ATP + H2O = carbamoyl phosphate + L-glutamate + 2 ADP + phosphate + 2 H(+) [RHEA:18633]
  L-glutamine + H2O = L-glutamate + NH4(+) [RHEA:15889]
Step 2 of 3: aspartate carbamoyltransferase (EC 2.1.3.2). Genes: pyrB (E7746_03755, A0A4V1D1F8)
  carbamoyl phosphate + L-aspartate = N-carbamoyl-L-aspartate + phosphate + H(+) [RHEA:20013]

Sub-pathway: UMP from orotate
Step 1 of 2: orotate phosphoribosyltransferase (EC 2.4.2.10). Genes: pyrE (E7746_01355, A0A4P7VEJ2)
  orotidine 5'-phosphate + diphosphate = orotate + 5-phospho-alpha-D-ribose 1-diphosphate [RHEA:10380]
Step 2 of 2: orotidine-5'-phosphate decarboxylase (EC 4.1.1.23). Genes: pyrF (E7746_04930, A0A4P7VP27)
  orotidine 5'-phosphate + H(+) = UMP + CO2 [RHEA:11596]

Not placed at a step:
Member. Genes: pyrD (E7746_05390, A0A4P7VP60)
  (S)-dihydroorotate + A = orotate + AH2 [RHEA:18073]
